Nitrogen metabolism - Pediococcus pentosaceus ATCC 25745
KEGG pathway ppe00910
Organism: Pediococcus pentosaceus ATCC 25745 (Prokaryotes > Bacteria > Bacilli > Pediococcus)
Derived from the reference map by orthology, which does not show that the pathway is active here.
Class: Metabolism > Energy metabolism

## Reactions
  Carbamoyl phosphate => Carbamate. ATP + Carbamate <=> ADP + Carbamoyl phosphate (R01395, EC 2.7.2.2). Catalysed by carbamate kinase: PEPE_1630, PEPE_0192.
  Ammonia => L-Glutamine. ATP + L-Glutamate + Ammonia <=> ADP + Orthophosphate + L-Glutamine (R00253, EC 6.3.1.2). Catalysed by glutamine synthetase: PEPE_0739.
  CO2 => HCO3-. HCO3- + H+ <=> CO2 + H2O (R10092, EC 4.2.1.1). Catalysed by carbonic anhydrase: PEPE_0657.
